# DNA damage response > base excision repair (BER) > DNA repair protein (XRCC1)

Organism: Lonicera japonica
Source: MapMan bin assignment (PLAZA 5.0)

Genes assigned to this bin (2):
- Lj9C506T12
- Lj2P1136T43

Identifier: 14.5.7
Parent bin: DNA damage response > base excision repair (BER)
